Terpenoid backbone biosynthesis - Leuconostoc kimchii
KEGG pathway lki00900
Organism: Leuconostoc kimchii (Prokaryotes > Bacteria > Bacilli > Leuconostoc)
Projected from a reference pathway through KEGG orthologs, so not all of it need apply to this organism.
Only part of this genome's gene assignments is listed here.
Class: Metabolism > Metabolism of terpenoids and polyketides

[C10-C20 isoprenoid biosynthesis, bacteria (module M00364, complete in this genome)]
1) Dimethylallyl diphosphate + Isopentenyl diphosphate => Geranyl diphosphate. Dimethylallyl diphosphate + Isopentenyl diphosphate <=> Diphosphate + Geranyl diphosphate (R01658, EC 2.5.1.1). Catalysed by geranylgeranyl diphosphate synthase, type II: LKI_02615.
2) Geranyl diphosphate + Isopentenyl diphosphate => trans,trans-Farnesyl diphosphate. Geranyl diphosphate + Isopentenyl diphosphate <=> Diphosphate + trans,trans-Farnesyl diphosphate (R02003, EC 2.5.1.10). Catalysed by geranylgeranyl diphosphate synthase, type II: LKI_02615.
3) trans,trans-Farnesyl diphosphate + Isopentenyl diphosphate => Geranylgeranyl diphosphate. trans,trans-Farnesyl diphosphate + Isopentenyl diphosphate <=> Diphosphate + Geranylgeranyl diphosphate (R02061, EC 2.5.1.29). Catalysed by geranylgeranyl diphosphate synthase, type II: LKI_02615.

[C5 isoprenoid biosynthesis, mevalonate pathway (module M00095, partly present)]
1) Acetyl-CoA <=> Acetoacetyl-CoA. Reaction R00238.
2) Acetoacetyl-CoA + Acetyl-CoA => (S)-3-Hydroxy-3-methylglutaryl-CoA. (S)-3-Hydroxy-3-methylglutaryl-CoA + CoA <=> Acetyl-CoA + H2O + Acetoacetyl-CoA (R01978, EC 2.3.3.10). Catalysed by hydroxymethylglutaryl-CoA synthase: LKI_01130.
3) (S)-3-Hydroxy-3-methylglutaryl-CoA => (R)-Mevalonate. Reaction R02082.
4) (R)-Mevalonate => (R)-5-Phosphomevalonate. ATP + (R)-Mevalonate <=> ADP + (R)-5-Phosphomevalonate (R02245, EC 2.7.1.36). Catalysed by mevalonate kinase: LKI_01425.
5) (R)-5-Phosphomevalonate => (R)-5-Diphosphomevalonate. ATP + (R)-5-Phosphomevalonate <=> ADP + (R)-5-Diphosphomevalonate (R03245, EC 2.7.4.2). Catalysed by phosphomevalonate kinase: LKI_01545.
6) (R)-5-Diphosphomevalonate => Isopentenyl diphosphate. ATP + (R)-5-Diphosphomevalonate <=> ADP + Orthophosphate + Isopentenyl diphosphate + CO2 (R01121, EC 4.1.1.33). Catalysed by diphosphomevalonate decarboxylase: LKI_01540.
7) Isopentenyl diphosphate <=> Dimethylallyl diphosphate (R01123, EC 5.3.3.2). Catalysed by isopentenyl-diphosphate Delta-isomerase: LKI_01550.

[Further reactions]
  (S)-3-Hydroxy-3-methylglutaryl-CoA <=> (R)-Mevalonate. (R)-Mevalonate + CoA + 2 NAD+ <=> (S)-3-Hydroxy-3-methylglutaryl-CoA + 2 NADH + 2 H+ (R02081, EC 1.1.1.88). Catalysed by hydroxymethylglutaryl-CoA reductase: LKI_04880.
  trans,trans-Farnesyl diphosphate => di-trans,poly-cis-Undecaprenyl diphosphate. trans,trans-Farnesyl diphosphate + 8 Isopentenyl diphosphate <=> di-trans,poly-cis-Undecaprenyl diphosphate + 8 Diphosphate (R06447, EC 2.5.1.31). Catalysed by undecaprenyl diphosphate synthase: LKI_01505.

[Modules complete in this genome]
  C10-C20 isoprenoid biosynthesis, bacteria (M00364)
